One subsystem of 293424.8 (emmamglass/bacterialvaginosis_interactions), a genome-scale metabolic model of uncultured Gardnerella sp.: 3 reactions and 3 genes.
The model file names no subsystems; reactions are grouped by the subsystem or pathway that their identifiers have in BiGG, VMH, KEGG or MetaCyc, so a group may be only a fragment of its pathway.
Identifiers like gva:HMPREF0424_1311 are KEGG genes, often of other species, which seem to stand in for this genome's matching genes.

reaction | equation | compartment | EC | gene rule | PMID
Valine--Pyruvate Aminotransferase | L-Valine + Pyruvate <-> 3-Methyl-2-oxobutanoate + L-Alanine | cytosol | 2.6.1.66 | gva:HMPREF0424_1311 or gvg:HMPREF0421_20798 | -
Acetolactate Synthase | Pyruvate + H+ + 2-Oxobutyrate <-> CO2 + 2-Aceto-2-hydroxybutanoate | cytosol | 2.2.1.6 | gvg:HMPREF0421_20896 | -
(S)-2-acetolactate pyruvate-lyase (carboxylating) | 2 Pyruvate + H+ -> CO2 + (2S)-2-hydroxy-2-methyl-3-oxobutanoate | cytosol | 2.2.1.6, 4.1.3.18 | gvg:HMPREF0421_20896 | -

Subsystem: Valine, leucine and isoleucine biosynthesis